Organism: Rosa chinensis
Source: RchinensisCyc enzyme list, placed on PMN pathways by enzyme name (computationally predicted pathway/genome database)

Steps:
1. L-glutamate + ATP => γ-L-glutamyl 5-phosphate + ADP (EC 2.7.2.11)
   enzyme: glutamate 5-kinase, encoded by RcHm_v2.0_Chr3g0465091, RcHm_v2.0_Chr1g0352531, RcHm_v2.0_Chr1g0368541, RcHm_v2.0_Chr1g0368551, RcHm_v2.0_Chr1g0368561, RcHm_v2.0_Chr1g0368571, RcHm_v2.0_Chr1g0368581
2. γ-L-glutamyl 5-phosphate + NADPH + H+ => L-glutamate 5-semialdehyde + phosphate + NADP+ (EC 1.2.1.41)
   enzyme: glutamate-5-semialdehyde dehydrogenase, encoded by RcHm_v2.0_Chr3g0465091, RcHm_v2.0_Chr1g0352531, RcHm_v2.0_Chr1g0368541, RcHm_v2.0_Chr1g0368551, RcHm_v2.0_Chr1g0368561, RcHm_v2.0_Chr1g0368571, RcHm_v2.0_Chr1g0368581
3. L-glutamate 5-semialdehyde <=> H+ + H2O + (S)-1-pyrroline-5-carboxylate (spontaneous)
4. (S)-1-pyrroline-5-carboxylate + NAD(P)H + 2 H+ => L-proline + NAD(P)+ (EC 1.5.1.2)
   enzyme: pyrroline-5-carboxylate reductase, encoded by RcHm_v2.0_Chr2g0125021, RcHm_v2.0_Chr2g0125031, RcHm_v2.0_Chr1g0334171

Genes (10): RcHm_v2.0_Chr3g0465091, RcHm_v2.0_Chr1g0352531, RcHm_v2.0_Chr1g0368541, RcHm_v2.0_Chr1g0368551, RcHm_v2.0_Chr1g0368561, RcHm_v2.0_Chr1g0368571, RcHm_v2.0_Chr1g0368581, RcHm_v2.0_Chr2g0125021, RcHm_v2.0_Chr2g0125031, RcHm_v2.0_Chr1g0334171

The pathway described above is: L-proline biosynthesis I

Identifier: PROSYN-PWY
Pathway class: L-proline Biosynthesis
Linked pathways: L-glutamate -> L-glutamate Biosynthesis
Evidence in the reference record: experimental
